[NiFe] hydrogenase maturation in Tautonia plasticadhaerens

Class: Protein modification. Proteins placed by automatic annotation (unreviewed entries).

Member. Genes: hypF (ElP_32790, A0A518H3F7)
  C-terminal L-cysteinyl-[HypE protein] + carbamoyl phosphate + ATP + H2O = C-terminal S-carboxamide-L-cysteinyl-[HypE protein] + AMP + phosphate + diphosphate + H(+) [RHEA:55636]
